Organism: Streptomyces lydicamycinicus. Proteins placed by automatic annotation (unreviewed entries).

Sub-pathway: chorismate from D-erythrose 4-phosphate and phosphoenolpyruvate
Step 1 of 7: 3-deoxy-7-phosphoheptulonate synthase (EC 2.5.1.54). Genes: TPA0598_08_03040 (A0A0P4RCR0), aroH (TPA0598_12_00660, A0A0P4RHH6)
  D-erythrose 4-phosphate + phosphoenolpyruvate + H2O = 7-phospho-2-dehydro-3-deoxy-D-arabino-heptonate + phosphate [RHEA:14717]
Step 2 of 7: 3-dehydroquinate synthase (EC 4.2.3.4). Genes: aroB (TPA0598_06_00750, A0A0P4RAB7)
  7-phospho-2-dehydro-3-deoxy-D-arabino-heptonate = 3-dehydroquinate + phosphate [RHEA:21968]
Step 3 of 7: 3-dehydroquinate dehydratase (EC 4.2.1.10). Genes: aroQ (TPA0598_06_00740, A0A0P4RBC2)
  3-dehydroquinate = 3-dehydroshikimate + H2O [RHEA:21096]
Step 5 of 7: shikimate kinase (EC 2.7.1.71). Genes: aroK (TPA0598_06_00760, A0A0P4R917)
  shikimate + ATP = 3-phosphoshikimate + ADP + H(+) [RHEA:13121]
Step 6 of 7: 3-phosphoshikimate 1-carboxyvinyltransferase (EC 2.5.1.19). Genes: aroA (TPA0598_01_06490, A0A0P4R0K9)
  3-phosphoshikimate + phosphoenolpyruvate = 5-O-(1-carboxyvinyl)-3-phosphoshikimate + phosphate [RHEA:21256]
Step 7 of 7: chorismate synthase (EC 4.2.3.5). Genes: aroC (TPA0598_06_00770, A0A0P4R927)
  5-O-(1-carboxyvinyl)-3-phosphoshikimate = chorismate + phosphate [RHEA:21020]

Pathway: chorismate biosynthesis (metabolic intermediate biosynthesis) in Streptomyces lydicamycinicus.
